DTTP biosynthesis in Ottowia oryzae

Class: Pyrimidine metabolism. Proteins placed by automatic annotation (unreviewed entries).

Member: thymidylate synthase (EC 2.1.1.45). Genes: thyA (C6570_07250, A0A2S0ME14)
  dUMP + (6R)-5,10-methylene-5,6,7,8-tetrahydrofolate = 7,8-dihydrofolate + dTMP [RHEA:12104]
